Arginine biosynthesis - Plectropomus leopardus (leopard coralgrouper)
KEGG pathway plep00220
Organism: Plectropomus leopardus (leopard coralgrouper) (Eukaryotes > Animals > Fishes > other Teleostei)
Projected from a reference pathway through KEGG orthologs, so not all of it need apply to this organism.
Class: Metabolism > Amino acid metabolism

[Urea cycle (module M00029, complete in this genome)]
1. Ammonia => Carbamoyl phosphate. 2 ATP + Ammonia + CO2 + H2O <=> 2 ADP + Orthophosphate + Carbamoyl phosphate (R00149, EC 6.3.4.16). Catalysed by carbamoyl-phosphate synthase (ammonia): cps1 (121949412).
2. Carbamoyl phosphate + L-Ornithine => L-Citrulline. Carbamoyl phosphate + L-Ornithine <=> Orthophosphate + L-Citrulline (R01398, EC 2.1.3.3). Catalysed by ornithine carbamoyltransferase: otc (121949151), 121965399.
3. L-Citrulline + L-Aspartate => N-(L-Arginino)succinate. ATP + L-Citrulline + L-Aspartate <=> AMP + Diphosphate + N-(L-Arginino)succinate (R01954, EC 6.3.4.5). Catalysed by argininosuccinate synthase: ass1 (121959838).
4. N-(L-Arginino)succinate => L-Arginine + Fumarate. N-(L-Arginino)succinate <=> Fumarate + L-Arginine (R01086, EC 4.3.2.1). Catalysed by argininosuccinate lyase: asl (121952139).
5. L-Arginine => L-Ornithine + Urea. L-Arginine + H2O <=> L-Ornithine + Urea (R00551, EC 3.5.3.1). Catalysed by arginase: arg2 (121953409), arg1 (121959289).

[Ornithine-ammonia cycle (module M00978, partly present)]
1. Ammonia => L-Glutamine. ATP + L-Glutamate + Ammonia <=> ADP + Orthophosphate + L-Glutamine (R00253, EC 6.3.1.2). Catalysed by glutamine synthetase: 121939476, 121939477, glulb (121941175), glula (121951536), 121956836, 121959432.
2. L-Glutamine => Carbamoyl phosphate. 2 ATP + L-Glutamine + HCO3- + H2O <=> 2 ADP + Orthophosphate + L-Glutamate + Carbamoyl phosphate (R00575, EC 6.3.5.5). Catalysed by carbamoyl-phosphate synthase / aspartate carbamoyltransferase / dihydroorotase: cad (121955190).
3. Carbamoyl phosphate => L-Citrulline. Reaction R01398 (otc, 121965399), as in step 2 of module M00029.
4. L-Citrulline => N-(L-Arginino)succinate. Reaction R01954 (ass1), as in step 3 of module M00029.
5. N-(L-Arginino)succinate => L-Arginine. Reaction R01086 (asl), as in step 4 of module M00029.
6. L-Arginine => CO2 + Ammonia. Reaction R13308. No gene is listed for this step.

[Further reactions]
  L-Glutamate => N-Acetyl-L-glutamate. Acetyl-CoA + L-Glutamate <=> CoA + N-Acetyl-L-glutamate (R00259, EC 2.3.1.1). Catalysed by N-acetylglutamate synthase: nags (121956881).
  N-Acetylornithine => L-Ornithine. N-Acetylornithine + H2O <=> Acetate + L-Ornithine (R00669, EC 3.5.1.14). Catalysed by aminoacylase: 121961092.
  L-Glutamate <=> Ammonia. L-Glutamate + NAD+ + H2O <=> 2-Oxoglutarate + Ammonia + NADH + H+ (R00243, EC 1.4.1.3). Catalysed by glutamate dehydrogenase (NAD(P)+): glud1b (121958869).
  L-Glutamate <=> Ammonia. L-Glutamate + NADP+ + H2O <=> 2-Oxoglutarate + Ammonia + NADPH + H+ (R00248, EC 1.4.1.3). Catalysed by glutamate dehydrogenase (NAD(P)+): glud1b.
  L-Arginine <=> L-Citrulline. 2 L-Arginine + 4 Oxygen + 3 NADPH + 3 H+ <=> 2 Nitric oxide + 2 L-Citrulline + 3 NADP+ + 4 H2O (R00557, EC 1.14.13.39). Catalysed by nitric-oxide synthase, brain: nos1 (121943974).
  L-Glutamine => Ammonia. L-Glutamine + H2O <=> L-Glutamate + Ammonia (R00256, EC 3.5.1.2, 6.3.5.5). Catalysed by glutaminase: gls2a (121947239), glsb (121948959), gls2b (121956774), glsa (121962893); carbamoyl-phosphate synthase / aspartate carbamoyltransferase / dihydroorotase: cad.
  2-Oxoglutarate => L-Glutamate. L-Alanine + 2-Oxoglutarate <=> Pyruvate + L-Glutamate (R00258, EC 2.6.1.2). Catalysed by alanine transaminase: 121941157, 121951016, gpt (121951325), si:ch211-217a12.1 (121960414), 121966123.
  2-Oxoglutarate => L-Glutamate. L-Aspartate + 2-Oxoglutarate <=> Oxaloacetate + L-Glutamate (R00355, EC 2.6.1.1). Catalysed by aspartate aminotransferase, cytoplasmic: got1l1 (121944956), got1 (121954623), 121966597; aspartate aminotransferase, mitochondrial: 121956984.

[Modules complete in this genome]
  Urea cycle (M00029)
  Arginine biosynthesis, ornithine => arginine (M00844)
